Glycine biosynthesis in Dichotomicrobium thermohalophilum

Class: Amino-acid biosynthesis. Proteins placed by automatic annotation (unreviewed entries).

Sub-pathway: glycine from L-serine
Step 1 of 1: glycine hydroxymethyltransferase (EC 2.1.2.1). Genes: glyA (BXY53_0949, A0A397Q4J3)
  (6R)-5,10-methylene-5,6,7,8-tetrahydrofolate + glycine + H2O = (6S)-5,6,7,8-tetrahydrofolate + L-serine [RHEA:15481]
